Organism: Paludisphaera borealis. Proteins placed by automatic annotation (unreviewed entries).

Sub-pathway: (S)-tetrahydrodipicolinate from L-aspartate
Step 1 of 4: aspartate kinase (EC 2.7.2.4). Genes: BSF38_03091 (A0A1U7CRR9)
  L-aspartate + ATP = 4-phospho-L-aspartate + ADP [RHEA:23776]
Step 2 of 4: aspartate-semialdehyde dehydrogenase (EC 1.2.1.11). Genes: asd (BSF38_04755, A0A1U7CW72)
  L-aspartate 4-semialdehyde + phosphate + NADP(+) = 4-phospho-L-aspartate + NADPH + H(+) [RHEA:24284]
Step 3 of 4: 4-hydroxy-tetrahydrodipicolinate synthase (EC 4.3.3.7). Genes: dapA (BSF38_05231, A0A1U7CXI5)
  L-aspartate 4-semialdehyde + pyruvate = (2S,4S)-4-hydroxy-2,3,4,5-tetrahydrodipicolinate + H2O + H(+) [RHEA:34171]
Step 4 of 4: 4-hydroxy-tetrahydrodipicolinate reductase (EC 1.17.1.8). Genes: dapB (BSF38_01584, A0A1U7CMF5)
  (S)-2,3,4,5-tetrahydrodipicolinate + NADP(+) + H2O = (2S,4S)-4-hydroxy-2,3,4,5-tetrahydrodipicolinate + NADPH + H(+) [RHEA:35331]
  (S)-2,3,4,5-tetrahydrodipicolinate + NAD(+) + H2O = (2S,4S)-4-hydroxy-2,3,4,5-tetrahydrodipicolinate + NADH + H(+) [RHEA:35323]

Sub-pathway: DL-2,6-diaminopimelate from LL-2,6-diaminopimelate
Step 1 of 1: diaminopimelate epimerase (EC 5.1.1.7). Genes: dapF (BSF38_04693, A0A1U7CW09)
  (2S,6S)-2,6-diaminopimelate = meso-2,6-diaminopimelate [RHEA:15393]

Sub-pathway: L-lysine from DL-2,6-diaminopimelate
Step 1 of 1: diaminopimelate decarboxylase (EC 4.1.1.20). Genes: lysA (BSF38_03072, A0A1U7CRI2)
  meso-2,6-diaminopimelate + H(+) = L-lysine + CO2 [RHEA:15101]

Pathway: L-lysine biosynthesis via DAP pathway (amino-acid biosynthesis) in Paludisphaera borealis.
